NAD(+) biosynthesis in Maridesulfovibrio gilichinskyi

Class: Cofactor biosynthesis. Proteins placed by automatic annotation (unreviewed entries).

Sub-pathway: iminoaspartate from L-aspartate (oxidase route)
Step 1 of 1: L-aspartate oxidase (EC 1.4.3.16). Genes: SAMN06295933_0638 (A0A1X7CBW3)
  L-aspartate + O2 = iminosuccinate + H2O2 [RHEA:25876]

Sub-pathway: quinolinate from iminoaspartate
Step 1 of 1: quinolinate synthase (EC 2.5.1.72). Genes: SAMN06295933_0639 (A0A1X7CBS1)
  iminosuccinate + dihydroxyacetone phosphate = quinolinate + phosphate + 2 H2O + H(+) [RHEA:25888]

Sub-pathway: nicotinate D-ribonucleotide from quinolinate
Step 1 of 1: nicotinate-nucleotide diphosphorylase (carboxylating) (EC 2.4.2.19). Genes: SAMN06295933_0640 (A0A1X7CBT1)
  nicotinate beta-D-ribonucleotide + CO2 + diphosphate = quinolinate + 5-phospho-alpha-D-ribose 1-diphosphate + 2 H(+) [RHEA:12733]

Sub-pathway: deamido-NAD(+) from nicotinate D-ribonucleotide
Step 1 of 1: nicotinate-nucleotide adenylyltransferase (EC 2.7.7.18). Genes: nadD (SAMN06295933_3290, A0A1X7ESE8)
  nicotinate beta-D-ribonucleotide + ATP + H(+) = deamido-NAD(+) + diphosphate [RHEA:22860]

Sub-pathway: NAD(+) from deamido-NAD(+) (L-Gln route)
Step 1 of 1: NAD(+) synthase (glutamine-hydrolyzing) (EC 6.3.5.1). Genes: nadE (SAMN06295933_2262, A0A1X7DT69)
  deamido-NAD(+) + L-glutamine + ATP + H2O = L-glutamate + AMP + diphosphate + NAD(+) + H(+) [RHEA:24384]
